One subsystem of Gut microbiome atlas model msp_1210, a genome-scale metabolic model of unclassified Clostridiales 1 (metagenomic species pangenome msp_1210): 5 reactions.
The model file names no subsystems; reactions are grouped by the subsystem or pathway that their identifiers have in BiGG, VMH, KEGG or MetaCyc, so a group may be only a fragment of its pathway.

- Phosphate + H+ + Propionyl-CoA <=> CoA + Propionyl phosphate in the cytosol. acetyl-CoA:phosphate acetyltransferase (EC 2.3.1.8), no gene assigned.
- ADP + Propionyl phosphate => ATP + H+ + Propionate in the cytosol. ATP:acetate phosphotransferase (EC 2.7.2.1, 2.7.2.15), no gene assigned.
- Glycerone-phosphate => Phosphate + H+ + 2-Oxopropanal in the cytosol. Glycerone-phosphate phospho-lyase (EC 4.2.3.3), no gene assigned.
- NADH + H+ + L-Lactaldehyde => NAD + 1,2-Propanediol in the cytosol. Propane-1,2-diol:NAD+ oxidoreductase (EC 1.1.1.77), no gene assigned.
- Lactoyl-CoA <=> H2O + Acrylyl-CoA in the cytosol. Lactoyl-CoA hydro-lyase (EC 4.2.1.54), no gene assigned.

Subsystem: Propanoate metabolism